A KEGG organism pathway
Organism: Mycoplasmopsis citelli (Prokaryotes > Bacteria > Mycoplasmatota > Mycoplasmopsis)
The steps and any description are KEGG's general ones. This genome's genes are matched to them by orthology.
Only part of this genome's gene assignments is listed here.

[Genes]
- MCYN0568 (NCTC10181_00590): large subunit ribosomal protein L1 [K02863]
- MCYN0248 (NCTC10181_00748): large subunit ribosomal protein L10 [K02864]
- rplK (NCTC10181_00591): large subunit ribosomal protein L11 [K02867]
- rplM (NCTC10181_00819): large subunit ribosomal protein L13 [K02871]
- rplN (NCTC10181_00382): large subunit ribosomal protein L14 [K02874]
- rplO (NCTC10181_00374): large subunit ribosomal protein L15 [K02876]
- rplP (NCTC10181_00385): large subunit ribosomal protein L16 [K02878]
- rplQ (NCTC10181_00913): large subunit ribosomal protein L17 [K02879]
- rplR (NCTC10181_00376): large subunit ribosomal protein L18 [K02881]
- MCYN0006 (NCTC10181_00477): large subunit ribosomal protein L19 [K02884]
- rplT (NCTC10181_00345): large subunit ribosomal protein L20 [K02887]
- rplU (NCTC10181_00293): large subunit ribosomal protein L21 [K02888]
- MCYN0181 (NCTC10181_00387): large subunit ribosomal protein L22 [K02890]
- MCYN0178 (NCTC10181_00390): large subunit ribosomal protein L23 [K02892]
- MCYN0187 (NCTC10181_00381): large subunit ribosomal protein L24 [K02895]
- MCYN0398 (NCTC10181_00292): large subunit ribosomal protein L27 [K02899]
- rpmB (NCTC10181_00398): large subunit ribosomal protein L28 [K02902]
- rpmC (NCTC10181_00384): large subunit ribosomal protein L29 [K02904]
- MCYN0176 (NCTC10181_00392): large subunit ribosomal protein L3 [K02906]
- rpmE (NCTC10181_00081): large subunit ribosomal protein L31 [K02909]
- MCYN0334 (NCTC10181_00798): large subunit ribosomal protein L32 [K02911]
- MCYN0808 (NCTC10181_00499): large subunit ribosomal protein L33 [K02913]
- rpmH (NCTC10181_00504): large subunit ribosomal protein L34 [K02914]
- MCYN0122 (NCTC10181_00346): large subunit ribosomal protein L35 [K02916]
- rpmJ (NCTC10181_00917): large subunit ribosomal protein L36 [K02919]
- rplD (NCTC10181_00391): large subunit ribosomal protein L4 [K02926]
- rplE (NCTC10181_00380): large subunit ribosomal protein L5 [K02931]
- MCYN0191 (NCTC10181_00377): large subunit ribosomal protein L6 [K02933]
- MCYN0249 (NCTC10181_00747): large subunit ribosomal protein L7/L12 [K02935]
- MCYN0678 (NCTC10181_00897): large subunit ribosomal protein L9 [K02939]
- NCTC10181_00059: Uncharacterised protein [K02945]
- rpsJ (NCTC10181_00393): small subunit ribosomal protein S10 [K02946]
- rpsK (NCTC10181_00915): small subunit ribosomal protein S11 [K02948]
- rpsL (NCTC10181_00565): small subunit ribosomal protein S12 [K02950]
- rpsM (NCTC10181_00916): small subunit ribosomal protein S13 [K02952]
- MCYN0189 (NCTC10181_00379): small subunit ribosomal protein S14 [K02954]
- rpsO (NCTC10181_00876): small subunit ribosomal protein S15 [K02956]
- rpsP (NCTC10181_00475): small subunit ribosomal protein S16 [K02959]
- rpsQ (NCTC10181_00383): small subunit ribosomal protein S17 [K02961]
- MCYN0691 (NCTC10181_00100): small subunit ribosomal protein S18 [K02963]
- rpsS (NCTC10181_00388): small subunit ribosomal protein S19 [K02965]
- rpsB (NCTC10181_00765): small subunit ribosomal protein S2 [K02967]
- rpsC (NCTC10181_00386): small subunit ribosomal protein S3 [K02982]
- rpsD (NCTC10181_00082): small subunit ribosomal protein S4 [K02986]
- rpsE (NCTC10181_00375): small subunit ribosomal protein S5 [K02988]
- rpsF (NCTC10181_00102): small subunit ribosomal protein S6 [K02990]
- rpS7 (NCTC10181_00564): small subunit ribosomal protein S7 [K02992]
- MCYN0190 (NCTC10181_00378): small subunit ribosomal protein S8 [K02994]
- MCYN0095 (NCTC10181_00818): small subunit ribosomal protein S9 [K02996]

The pathway described above: Ribosome - Mycoplasmopsis citelli
KEGG pathway mcit03010
Class: Genetic Information Processing > Translation
